A KEGG organism pathway
Organism: Ensifer canadensis (Prokaryotes > Bacteria > Alphaproteobacteria > Ensifer)
The steps and any description are KEGG's general ones. This genome's genes are matched to them by orthology.

Reaction sequence 1
Step 1: (S)-Malate <=> Pyruvate + CO2. (S)-Malate + NADP+ <=> Pyruvate + CO2 + NADPH + H+ (R00216, EC 1.1.1.40). Catalysed by malate dehydrogenase (oxaloacetate-decarboxylating)(NADP+): J3R84_00175, J3R84_08075.
Step 2: Pyruvate => Phosphoenolpyruvate. ATP + Pyruvate + Orthophosphate <=> AMP + Phosphoenolpyruvate + Diphosphate (R00206, EC 2.7.9.1). Catalysed by pyruvate, orthophosphate dikinase: ppdK (J3R84_02950).

Reaction sequence 2 (genes listed for only part of it)
Step 1: CO2 + D-Ribulose 1,5-bisphosphate => 3-Phospho-D-glycerate. Reaction R00024. No gene is listed for this step.
Step 2: 3-Phospho-D-glycerate => 3-Phospho-D-glyceroyl phosphate. ATP + 3-Phospho-D-glycerate <=> ADP + 3-Phospho-D-glyceroyl phosphate (R01512, EC 2.7.2.3). Catalysed by phosphoglycerate kinase: J3R84_14840.
Step 3: 3-Phospho-D-glyceroyl phosphate => D-Glyceraldehyde 3-phosphate. D-Glyceraldehyde 3-phosphate + Orthophosphate + NAD+ <=> 3-Phospho-D-glyceroyl phosphate + NADH + H+ (R01061, EC 1.2.1.12). Catalysed by glyceraldehyde 3-phosphate dehydrogenase (phosphorylating): gap (J3R84_14830).
Step 4: D-Glyceraldehyde 3-phosphate <=> Glycerone phosphate (R01015, EC 5.3.1.1). Catalysed by triosephosphate isomerase (TIM): tpiA (J3R84_05915).
Step 5: D-Glyceraldehyde 3-phosphate + Glycerone phosphate => D-Fructose 1,6-bisphosphate. D-Fructose 1,6-bisphosphate <=> Glycerone phosphate + D-Glyceraldehyde 3-phosphate (R01068, EC 4.1.2.13). Catalysed by fructose-bisphosphate aldolase, class I: J3R84_14845; fructose-bisphosphate aldolase, class II: fba (J3R84_25265).
Step 6: D-Fructose 1,6-bisphosphate => D-Fructose 6-phosphate. Reaction R00762. No gene is listed for this step.
Step 7: D-Fructose 6-phosphate + D-Glyceraldehyde 3-phosphate <=> D-Erythrose 4-phosphate + D-Xylulose 5-phosphate (R01067, EC 2.2.1.1). Catalysed by transketolase: tkt (J3R84_14825), J3R84_20815, J3R84_20820.
Step 8: D-Erythrose 4-phosphate + Glycerone phosphate => Sedoheptulose 1,7-bisphosphate. Sedoheptulose 1,7-bisphosphate <=> Glycerone phosphate + D-Erythrose 4-phosphate (R01829, EC 4.1.2.13). Catalysed by fructose-bisphosphate aldolase, class I: J3R84_14845; fructose-bisphosphate aldolase, class II: fba.
Step 9: From the product of step 7: D-Erythrose 4-phosphate + D-Fructose 6-phosphate => Sedoheptulose 7-phosphate + D-Glyceraldehyde 3-phosphate. Sedoheptulose 7-phosphate + D-Glyceraldehyde 3-phosphate <=> D-Erythrose 4-phosphate + D-Fructose 6-phosphate (R08575, EC 2.2.1.2). Catalysed by transaldolase: fsa (J3R84_16485).
Step 10: From the product of step 8: Sedoheptulose 1,7-bisphosphate => Sedoheptulose 7-phosphate. Reaction R01845. No gene is listed for this step.
Step 11: Sedoheptulose 7-phosphate + D-Glyceraldehyde 3-phosphate <=> D-Ribose 5-phosphate + D-Xylulose 5-phosphate (R01641, EC 2.2.1.1). Catalysed by transketolase: tkt, J3R84_20815, J3R84_20820.
Step 12: D-Ribose 5-phosphate <=> D-Ribulose 5-phosphate (R01056, EC 5.3.1.6). Catalysed by ribose 5-phosphate isomerase A: rpiA (J3R84_08200).
Step 13: From the product of step 11: D-Xylulose 5-phosphate => D-Ribulose 5-phosphate. D-Ribulose 5-phosphate <=> D-Xylulose 5-phosphate (R01529, EC 5.1.3.1). Catalysed by ribulose-phosphate 3-epimerase: rpe (J3R84_07685).
Step 14: D-Ribulose 5-phosphate => D-Ribulose 1,5-bisphosphate. Reaction R01523. No gene is listed for this step.

Further reactions
* Oxaloacetate => (S)-Malate. (S)-Malate + NAD+ <=> Oxaloacetate + NADH + H+ (R00342, EC 1.1.1.37). Catalysed by malate dehydrogenase: mdh (J3R84_16565).
* Oxaloacetate => Phosphoenolpyruvate. ATP + Oxaloacetate <=> ADP + Phosphoenolpyruvate + CO2 (R00341, EC 4.1.1.49). Catalysed by phosphoenolpyruvate carboxykinase (ATP): J3R84_17915.

Name of this pathway: Carbon fixation in photosynthetic organisms - Ensifer canadensis
KEGG pathway ecaa00710
Class: Metabolism > Energy metabolism

Modules complete in this genome
* CAM (Crassulacean acid metabolism), light (M00169)
